Type IVB secretion/DNA transfer system in Mariprofundus aestuarium CP-5

Genome GCF_002795805.1 (Other_Proteobacteria); 1 of 7 orthologous groups present.

- DotG, Type IVB secretion/DNA transfer system protein DotG/IcmE, contains pentapeptide repeats (COG1357): Ga0123461_RS00525 (WP_100276555.1, 114 aa), Ga0123461_RS04165 (WP_198507119.1, 204 aa)
Not found in this genome: DotC (COG6034), DotD (COG6035), DotE (COG6036), DotF (COG6037), DotH (COG6038), DotN (COG6039)
